One subsystem of EMBL GEMs Pseudospirillum japonicum DSM 7165, a genome-scale metabolic model of Pseudospirillum japonicum DSM 7165: 10 reactions and 11 genes.
The model file names no subsystems; reactions are grouped by the subsystem or pathway that their identifiers have in BiGG, VMH, KEGG or MetaCyc, so a group may be only a fragment of its pathway.

1. Phosphoribosylpyrophosphate synthetase, EC 2.7.6.1
   ATP + Alpha-D-Ribose 5-phosphate ⇌ AMP + H+ + 5-Phospho-alpha-D-ribose 1-diphosphate  (cytosol)
   Genes: WP_093308346.1

2. ATP phosphoribosyltransferase, EC 2.4.2.17
   ATP + 5-Phospho-alpha-D-ribose 1-diphosphate → Diphosphate + 1-(5-Phosphoribosyl)-ATP  (cytosol)
   Genes: WP_093308155.1

3. Phosphoribosyl-ATP pyrophosphatase, EC 3.6.1.31
   H2O + 1-(5-Phosphoribosyl)-ATP → H+ + Diphosphate + 1-(5-Phosphoribosyl)-AMP  (cytosol)
   Genes: WP_093308788.1 or WP_093309480.1

4. Phosphoribosyl-AMP cyclohydrolase, EC 3.5.4.19
   H2O + 1-(5-Phosphoribosyl)-AMP → 1-(5-Phosphoribosyl)-5-[(5-phosphoribosylamino)methylideneamino]imidazole-4-carboxamide  (cytosol)
   Genes: WP_093309480.1

5. 1-(5-phosphoribosyl)-5-[(5-phosphoribosylamino)methylideneamino)imidazole-4-carboxamide isomerase, EC 5.3.1.16
   1-(5-Phosphoribosyl)-5-[(5-phosphoribosylamino)methylideneamino]imidazole-4-carboxamide ⇌ 5-[(5-phospho-1-deoxyribulos-1-ylamino)methylideneamino]-1-(5-phosphoribosyl)imidazole-4-carboxamide  (cytosol)
   Genes: WP_093308750.1

6. Imidazole-glycerol-3-phosphate synthase, EC 4.1.3.-
   L-Glutamine + 5-[(5-phospho-1-deoxyribulos-1-ylamino)methylideneamino]-1-(5-phosphoribosyl)imidazole-4-carboxamide → 5-Amino-1-(5-Phospho-D-ribosyl)imidazole-4-carboxamide + D-erythro-1-(Imidazol-4-yl)glycerol 3-phosphate + L-Glutamate + H+  (cytosol)
   Genes: WP_093308749.1 and WP_093308751.1

7. Imidazoleglycerol-phosphate dehydratase, EC 4.2.1.19
   D-erythro-1-(Imidazol-4-yl)glycerol 3-phosphate → H2O + 3-(Imidazol-4-yl)-2-oxopropyl phosphate  (cytosol)
   Genes: WP_093308748.1

8. Histidinol-phosphate transaminase, EC 2.6.1.9
   L-Glutamate + 3-(Imidazol-4-yl)-2-oxopropyl phosphate → 2-Oxoglutarate + L-Histidinol phosphate  (cytosol)
   Genes: WP_093308153.1

9. Histidinol-phosphatase, EC 3.1.3.15
   H2O + L-Histidinol phosphate → L-Histidinol + Phosphate  (cytosol)
   Genes: WP_093308371.1

10. Histidinol dehydrogenase, EC 1.1.1.23
   H2O + L-Histidinol + 2 NAD+ → 3 H+ + L-Histidine + 2 NADH  (cytosol)
   Genes: WP_093308154.1

Genes: WP_093308155.1, WP_093308154.1, WP_093308371.1, WP_093308153.1, WP_093308749.1, WP_093308751.1, WP_093308748.1, WP_093309480.1, WP_093308788.1, WP_093308750.1, WP_093308346.1

Subsystem: Histidine metabolism